Myo-inositol degradation into D-glucuronate in Metarhizium hybridum

Class: Polyol metabolism. Proteins placed by automatic annotation (unreviewed entries).

Sub-pathway: D-glucuronate from myo-inositol
Step 1 of 1: inositol oxygenase (EC 1.13.99.1). Genes: MAN_07984 (A0A0B4EXF0)
  myo-inositol + O2 = D-glucuronate + H2O + H(+) [RHEA:23696]
